# ABC transporters - Pseudoxanthomonas daejeonensis
KEGG pathway pdd02010
Organism: Pseudoxanthomonas daejeonensis (Prokaryotes > Bacteria > other Gammaproteobacteria > Pseudoxanthomonas)
Derived from the reference map by orthology, which does not show that the pathway is active here.
Only part of this genome's gene assignments is listed here.
Class: Environmental Information Processing > Membrane transport

The ATP-binding cassette (ABC) transporters form one of the largest known protein families, and are widespread in bacteria, archaea, and eukaryotes. They couple ATP hydrolysis to active transport of a wide variety of substrates such as ions, sugars, lipids, sterols, peptides, proteins, and drugs. The structure of a prokaryotic ABC transporter usually consists of three components; typically two integral membrane proteins each having six transmembrane segments, two peripheral proteins that bind and hydrolyze ATP, and a periplasmic (or lipoprotein) substrate-binding protein. Many of the genes for the three components form operons as in fact observed in many bacterial and archaeal genomes. On the other hand, in a typical eukaryotic ABC transporter, the membrane spanning protein and the ATP-binding protein are fused, forming a multi-domain protein with the membrane-spanning domain (MSD) and the nucleotide-binding domain (NBD).

## Interactions and regulation (reference wiring, genes placed by orthology)
* Sulfate/Thiosulfate is linked to the complex of MNQ95_02275 [cysA] + cysW + cysT (relation type not given).
* Orthophosphate is linked to the complex of pstB + pstA + pstC + pstS (relation type not given).
* Lipopolysaccharide is linked to MNQ95_09665 [wzt] (relation type not given).
* Sodium cation is linked to MNQ95_06665 [natA] (relation type not given).
* Molybdate is linked to the complex of modC + modB + modA (relation type not given).
* Lipoprotein is linked to lolD (relation type not given).
* Putrescine is linked to potA (relation type not given).
* Lipopolysaccharide is linked to the complex of lptB + lptG + lptF (relation type not given).
* Heme is linked to the complex of ccmA + ccmB (relation type not given).
* Maltose/Maltodextrin is linked to ugpC/MNQ95_05920 [malK] (relation type not given).
* Galactose oligosaccharide/Cyclomaltodextrin/Maltodextrin is linked to ugpC/MNQ95_05920 [malK] (relation type not given).
* Melibiose/Raffinose/Isomaltotriose is linked to ugpC (relation type not given).
* Mannitol/D-Sorbitol is linked to the complex of ugpC/MNQ95_05920 [malK] + MNQ95_05915 [smoG] + MNQ95_05910 [smoF] + MNQ95_05905 [smoE] (relation type not given).
* Sucrose/Maltose/alpha,alpha-Trehalose is linked to ugpC (relation type not given).
* alpha,alpha-Trehalose/Maltose is linked to MNQ95_05920 [malK] (relation type not given).
* Cellobiose is linked to ugpC (relation type not given).
* alpha-1,5-L-Arabinobiose/alpha-1,5-L-Arabinotriose/alpha-1,5-L-Arabinotetraose is linked to ugpC (relation type not given).
* Chitobiose is linked to ugpC (relation type not given).
* Phospholipid is linked to the complex of MNQ95_09835 [mlaD] + MNQ95_06825 [mlaB] (relation type not given).
* D-Glucose/D-Mannose is linked to ugpC (relation type not given).
* D-Xylose is linked to MNQ95_05950 [xylG] (relation type not given).
* D-Galactofuranose is linked to the complex of MNQ95_11235 [ytfQ] + MNQ95_11240 [ytfR] (relation type not given).

## Genes
* modC (MNQ95_02930): molybdenum ABC transporter ATP-binding protein [K02017; EC 7.3.2.5]
* modB (MNQ95_02925): molybdate transport system permease protein [K02018]
* modA (MNQ95_02920): molybdate transport system substrate-binding protein [K02020]
* pstB (MNQ95_11515): phosphate ABC transporter ATP-binding protein PstB [K02036; EC 7.3.2.1]
* pstC (MNQ95_11525): phosphate transport system permease protein [K02037]
* pstA (MNQ95_11520): phosphate transport system permease protein [K02038]
* pstS (MNQ95_11530): phosphate transport system substrate-binding protein [K02040]
* pstS (MNQ95_11535): phosphate transport system substrate-binding protein [K02040]
* MNQ95_02275: sulfate/molybdate ABC transporter ATP-binding protein [K02045; EC 7.3.2.3]
* cysT (MNQ95_02285): sulfate/thiosulfate transport system permease protein [K02046]
* cysW (MNQ95_02280): sulfate/thiosulfate transport system permease protein [K02047]
* MNQ95_09835: MCE family protein [K02067]
* ccmA (MNQ95_15765): heme ABC exporter ATP-binding protein CcmA [K02193; EC 7.6.2.5]
* ccmB (MNQ95_15770): heme exporter protein B [K02194]
* ccmD (MNQ95_15780): heme exporter protein D [K02196]
* lptB (MNQ95_12070): LPS export ABC transporter ATP-binding protein [K06861; EC 7.5.2.5]
* lptF (MNQ95_09910): lipopolysaccharide export system permease protein [K07091]
* MNQ95_06825: STAS domain-containing protein [K07122]
* MNQ95_09665: ABC transporter ATP-binding protein [K09691; EC 7.5.2.14]
* MNQ95_06665: ATP-binding cassette domain-containing protein [K09697; EC 7.2.2.4]
* lolD (MNQ95_15555): lipoprotein-releasing system ATP-binding protein [K09810; EC 7.6.2.-]
* ftsX (MNQ95_07950): cell division transport system permease protein [K09811]
* ftsE (MNQ95_07945): cell division transport system ATP-binding protein [K09812]
* MNQ95_05920: ABC transporter ATP-binding protein [K10111; EC 7.5.2.-]
* ugpC (MNQ95_15645): multiple sugar transport system ATP-binding protein [K10112; EC 7.5.2.-]
* MNQ95_05905: polyol transport system substrate-binding protein [K10227]
* MNQ95_05910: polyol transport system permease protein [K10228]
* MNQ95_05915: polyol transport system permease protein [K10229]
* MNQ95_05950: ATP-binding cassette domain-containing protein [K10545; EC 7.5.2.10]
* MNQ95_11240: sugar ABC transporter ATP-binding protein [K10820; EC 7.5.2.9]
* potA (MNQ95_01455): polyamine ABC transporter ATP-binding protein [K11076; EC 7.6.2.16]
* msbA (MNQ95_15510): lipid A export permease/ATP-binding protein MsbA [K11085; EC 7.5.2.6]
* lptG (MNQ95_09915): lipopolysaccharide export system permease protein [K11720]
* MNQ95_02295: sulfate ABC transporter substrate-binding protein [K23163]
* MNQ95_11235: ABC transporter substrate-binding protein [K23508]
